Novobiocin biosynthesis - Pristimantibacillus lignocellulolyticus
KEGG pathway plig00401
Organism: Pristimantibacillus lignocellulolyticus (Prokaryotes > Bacteria > Bacilli > Pristimantibacillus)
Genes are placed on KEGG's reference pathway by orthology. The organism may not use every step.
Class: Metabolism > Biosynthesis of other secondary metabolites

## Reactions
L-Tyrosine <=> 3-(4-Hydroxyphenyl)pyruvate. L-Tyrosine + 2-Oxoglutarate <=> 3-(4-Hydroxyphenyl)pyruvate + L-Glutamate (R00734, EC 2.6.1.9). Catalysed by histidinol-phosphate aminotransferase: hisC (NAG76_07320), hisC (NAG76_20175).
Prephenate => 3-(4-Hydroxyphenyl)pyruvate. Prephenate + NAD+ <=> 3-(4-Hydroxyphenyl)pyruvate + CO2 + NADH + H+ (R01728, EC 1.3.1.12). Catalysed by prephenate dehydrogenase: NAG76_20170.
